5-methoxycarbonylmethyl-2-thiouridine-tRNA biosynthesis in Cottoperca gobio

Class: tRNA modification. Proteins placed by automatic annotation (unreviewed entries).

Member: molybdopterin-synthase adenylyltransferase (EC 2.7.7.80); molybdopterin synthase sulfurtransferase (EC 2.8.1.11). Genes: mocs3 (A0A6J2RXW5)
  [molybdopterin-synthase sulfur-carrier protein]-C-terminal Gly-Gly + ATP + H(+) = [molybdopterin-synthase sulfur-carrier protein]-C-terminal Gly-Gly-AMP + diphosphate [RHEA:43616]
  [molybdopterin-synthase sulfur-carrier protein]-C-terminal Gly-Gly-AMP + S-sulfanyl-L-cysteinyl-[cysteine desulfurase] + AH2 = [molybdopterin-synthase sulfur-carrier protein]-C-terminal-Gly-aminoethanethioate + L-cysteinyl-[cysteine desulfurase] + A + AMP + 2 H(+) [RHEA:48612]
Member: tRNA carboxymethyluridine synthase (EC 2.3.1.311). Genes: elp3 (A0A6J2P6P6)
  uridine(34) in tRNA + acetyl-CoA + S-adenosyl-L-methionine + H2O = 5-(carboxymethyl)uridine(34) in tRNA + 5'-deoxyadenosine + L-methionine + CoA + 2 H(+) [RHEA:61020]
Other members. Genes: elp1 (A0A6J2PEP4), ctu1 (A0A6J2QBS2), urm1 (A0A6J2QR91), ctu2 (A0A6J2R6F2), elp6 (A0A6J2REH7), elp5 (A0A6J2RNA8), elp4 (A0A6J2RRD2)
